CTP biosynthesis via de novo pathway in Aurantiacibacter zhengii

Class: Pyrimidine metabolism. Proteins placed by automatic annotation (unreviewed entries).

Sub-pathway: UDP from UMP (UMPK route)
Step 1 of 1: UMP kinase (EC 2.7.4.22). Genes: pyrH (D2V07_13895, A0A418NQD5)
  UMP + ATP = UDP + ADP [RHEA:24400]

Sub-pathway: CTP from UDP
Step 2 of 2: CTP synthase (glutamine hydrolyzing) (EC 6.3.4.2). Genes: pyrG (D2V07_00465, A0A418NW08)
  UTP + L-glutamine + ATP + H2O = CTP + L-glutamate + ADP + phosphate + 2 H(+) [RHEA:26426]
  L-glutamine + H2O = L-glutamate + NH4(+) [RHEA:15889]
  UTP + NH4(+) + ATP = CTP + ADP + phosphate + 2 H(+) [RHEA:16597]
